Glycolysis in Lentzea tibetensis

Class: Carbohydrate degradation. Proteins placed by automatic annotation (unreviewed entries).

Sub-pathway: D-glyceraldehyde 3-phosphate and glycerone phosphate from D-glucose
Step 2 of 4: glucose-6-phosphate isomerase (EC 5.3.1.9). Genes: pgi (FKR81_13885, A0A563EW42)
  alpha-D-glucose 6-phosphate = beta-D-fructose 6-phosphate [RHEA:11816]
Step 3 of 4: diphosphate--fructose-6-phosphate 1-phosphotransferase (EC 2.7.1.90). Genes: pfp (FKR81_26940, A0A563EP30)
  beta-D-fructose 6-phosphate + diphosphate = beta-D-fructose 1,6-bisphosphate + phosphate + H(+) [RHEA:13613]
Step 4 of 4: fructose-bisphosphate aldolase (EC 4.1.2.13). Genes: fbaA (FKR81_08060, A0A563EZ95)
  beta-D-fructose 1,6-bisphosphate = D-glyceraldehyde 3-phosphate + dihydroxyacetone phosphate [RHEA:14729]

Sub-pathway: D-glyceraldehyde 3-phosphate from glycerone phosphate
Step 1 of 1: triose-phosphate isomerase (EC 5.3.1.1). Genes: tpiA (FKR81_13805, A0A563EWF7), FKR81_02250 (A0A563F0X8)
  D-glyceraldehyde 3-phosphate = dihydroxyacetone phosphate [RHEA:18585]

Sub-pathway: pyruvate from D-glyceraldehyde 3-phosphate
Step 2 of 5: phosphoglycerate kinase (EC 2.7.2.3). Genes: pgk (FKR81_13800, A0A563EWQ6)
  (2R)-3-phosphoglycerate + ATP = (2R)-3-phospho-glyceroyl phosphate + ADP [RHEA:14801]
Step 3 of 5: phosphoglycerate mutase (2,3-diphosphoglycerate-dependent) (EC 5.4.2.11); phosphoglycerate mutase (2,3-diphosphoglycerate-independent) (EC 5.4.2.12). Genes: gpmA (FKR81_30770, A0A563EKN3)
  (2R)-2-phosphoglycerate = (2R)-3-phosphoglycerate [RHEA:15901]
Step 4 of 5: phosphopyruvate hydratase (EC 4.2.1.11). Genes: eno (FKR81_27595, A0A563EMZ1)
  (2R)-2-phosphoglycerate = phosphoenolpyruvate + H2O [RHEA:10164]
Step 5 of 5: pyruvate kinase (EC 2.7.1.40). Genes: pyk (FKR81_21905, A0A563ES51)
  pyruvate + ATP = phosphoenolpyruvate + ADP + H(+) [RHEA:18157]
